DTTP biosynthesis in Halobacillus faecis

Class: Pyrimidine metabolism. Proteins placed by automatic annotation (unreviewed entries).

Member: thymidylate synthase (EC 2.1.1.45). Genes: thyA (HFA01_22370, A0A511WS65)
  dUMP + (6R)-5,10-methylene-5,6,7,8-tetrahydrofolate = 7,8-dihydrofolate + dTMP [RHEA:12104]
